Pag.B15G000673.1.v3.1
Organism: Populus alba x Populus glandulosa

Receptors in cell-cell communication lists:
- Pag.A01G000228.2.v3.1: listed by PlantPhoneDB; from orthologs
- Pag.A01G000228.3.v3.1: listed by PlantPhoneDB; from orthologs
- Pag.A01G000228.4.v3.1: listed by PlantPhoneDB; from orthologs
- Pag.A01G000228.5.v3.1: listed by PlantPhoneDB; from orthologs
- Pag.A01G000228.6.v3.1: listed by PlantPhoneDB; from orthologs
- Pag.A06G002014.1.v3.1: listed by PlantPhoneDB; from orthologs
- Pag.A09G000191.1.v3.1: listed by PlantPhoneDB; from orthologs
- Pag.A09G000191.2.v3.1: listed by PlantPhoneDB; from orthologs
- Pag.A14G000589.1.v3.1: listed by PlantPhoneDB; from orthologs
- Pag.A15G000656.1.v3.1: listed by PlantPhoneDB; from orthologs
- Pag.A17G000946.1.v3.1: listed by PlantPhoneDB; from orthologs
- Pag.A17G000946.2.v3.1: listed by PlantPhoneDB; from orthologs
- Pag.B01G001692.2.v3.1: listed by PlantPhoneDB; from orthologs
- Pag.B01G001692.3.v3.1: listed by PlantPhoneDB; from orthologs
- Pag.B08G001672.3.v3.1: listed by PlantPhoneDB; from orthologs
- Pag.B09G000174.1.v3.1: listed by PlantPhoneDB; from orthologs
- Pag.B09G000174.2.v3.1: listed by PlantPhoneDB; from orthologs
- Pag.B12G001031.1.v3.1: listed by PlantPhoneDB; from orthologs
- Pag.B12G001249.1.v3.1: listed by PlantPhoneDB; from orthologs
- Pag.B14G000541.10.v3.1: listed by PlantPhoneDB; from orthologs
- Pag.B14G000541.6.v3.1: listed by PlantPhoneDB; from orthologs
- Pag.B14G000541.7.v3.1: listed by PlantPhoneDB; from orthologs
- Pag.B14G000541.8.v3.1: listed by PlantPhoneDB; from orthologs
- Pag.B14G000541.9.v3.1: listed by PlantPhoneDB; from orthologs